Organism: Propionibacterium cyclohexanicum. Proteins placed by automatic annotation (unreviewed entries).

Member: tRNA (guanine(46)-N(7))-methyltransferase (EC 2.1.1.33). Genes: trmB (SAMN05443377_11169, A0A1H9S7X5)
  guanosine(46) in tRNA + S-adenosyl-L-methionine = N(7)-methylguanosine(46) in tRNA + S-adenosyl-L-homocysteine [RHEA:42708]

Pathway: N(7)-methylguanine-tRNA biosynthesis (trna modification) in Propionibacterium cyclohexanicum.
